Organism: Amborella trichopoda
Source: MapMan bin assignment (PLAZA 5.0)

Genes assigned to this bin (5):
ATR0368G003, ATR0579G009, ATR0580G178, ATR0684G142, ATR0739G110

MapMan bin: Multi-process regulation > Rop-GTPase regulatory system > GTPase interactive protein kinase (RBK/RRK)
Identifier: 27.4.7
Parent bin: Multi-process regulation > Rop-GTPase regulatory system
